Benzoate degradation in unclassified Clostridiales 2 (metagenomic species pangenome msp_1487)
Subsystem of Gut microbiome atlas model msp_1487, a genome-scale metabolic model of unclassified Clostridiales 2 (metagenomic species pangenome msp_1487). It holds 7 reactions.
The model file names no subsystems; reactions are grouped by the subsystem or pathway that their identifiers have in BiGG, VMH, KEGG or MetaCyc, so a group may be only a fragment of its pathway.

- NADPH + O2 + H+ + 4-Hydroxybenzoate -> H2O + NADP + Protocatechuate in the cytosol. 4-hydroxybenzoate,NADH:oxygen oxidoreductase (3-hydroxylating) (EC 1.14.13.2, 1.14.13.33), no gene assigned.
- O2 + Protocatechuate -> 2 H+ + 3-Carboxy-cis,cis-muconate in the cytosol. Protocatechuate:oxygen 3,4-oxidoreductase (decyclizing) (EC 1.13.11.3), no gene assigned.
- 4-Carboxymuconolactone <-> H+ + 3-Carboxy-cis,cis-muconate in the cytosol. 2-Carboxy-2,5-dihydro-5-oxofuran-2-acetate lyase (decyclizing) (EC 5.5.1.2), no gene assigned.
- H+ + Glutaconyl-1-CoA -> CO2 + Crotonyl-CoA in the cytosol. Glutaconyl-1-CoA carboxy-lyase (EC 4.1.1.70), no gene assigned.
- H+ + 4-Carboxymuconolactone <-> CO2 + 3-oxoadipate-enol-lactone in the cytosol. 4-Carboxymuconolactone carboxy-lyase (EC 4.1.1.44), no gene assigned.
- H2O + 3-oxoadipate-enol-lactone -> H+ + 3-Oxoadipate in the cytosol. 4-Carboxymethylbut-3-en-4-olide enol-lactonohydrolase (EC 3.1.1.24), no gene assigned.
- Succinyl-CoA + 3-Oxoadipate <-> Succinate + 3-Oxoadipyl-CoA in the cytosol. Succinyl-CoA:3-oxoadipate CoA-transferase (EC 2.8.3.6), no gene assigned.